# Prdx6
Organism: Mus musculus (translated from human by orthology)
Evidence: text mining, prediction, high-throughput screens or automatic expansion of pathway diagrams; not curated as such by hand
Identifier: Q6GT24

Text-mined or predicted regulation:
Ptpn1 (Tyrosine-protein phosphatase non-receptor type 1) acts on Prdx6 [REACH; PMID 23685806]
Nfe2l2 (Nuclear factor erythroid 2-related factor 2) induces transcription of Prdx6 [ExTRI, GEREDB; PMID 18973804, 23815338]
Sp1 induces transcription of Prdx6 [ExTRI; PMID 10395907, 22113199]
Pou1f1 (Pituitary-specific positive transcription factor 1) induces transcription of Prdx6 [ExTRI; PMID 10395907]
Spi1 (Transcription factor PU.1) induces transcription of Prdx6 [ExTRI; PMID 12832449]
Tp53 (Cellular tumor antigen p53) induces transcription of Prdx6 [ExTRI; PMID 15059885]
Transcription factors without a cited paper, each regulates transcription of Prdx6: Cebpa, Ctcf, E2f1, E2f4, Egr1, Esr1, Ets1, Fos, Gata2, Hnf4a, Mitf, Stat1, Tfap2c [PAZAR, DoRothEA confidence D]; Klf1, Sp4, Tbp [ReMap, DoRothEA confidence D]; Setdb1 [ENCODE-proximal]; Usf2 [ENCODE-proximal, ReMap, DoRothEA confidence D]